(R)-mevalonate biosynthesis in Halorubrum coriense DSM 10284

Class: Metabolic intermediate biosynthesis. Proteins placed by automatic annotation (unreviewed entries).

Sub-pathway: (R)-mevalonate from acetyl-CoA
Step 3 of 3: hydroxymethylglutaryl-CoA reductase (NADPH) (EC 1.1.1.34). Genes: C464_05048 (M0EQU1)
  (R)-mevalonate + 2 NADP(+) + CoA = (3S)-3-hydroxy-3-methylglutaryl-CoA + 2 NADPH + 2 H(+) [RHEA:15989]
